Organism: Sphingobium ummariense RL-3. Proteins placed by automatic annotation (unreviewed entries).

Sub-pathway: UDP-alpha-D-glucuronate from UDP-alpha-D-glucose
Step 1 of 1: UDP-glucose 6-dehydrogenase (EC 1.1.1.22). Genes: M529_21855 (T0IMH4), M529_06355 (T0ITH1)
  UDP-alpha-D-glucose + 2 NAD(+) + H2O = UDP-alpha-D-glucuronate + 2 NADH + 3 H(+) [RHEA:23596]

Pathway: UDP-alpha-D-glucuronate biosynthesis (nucleotide-sugar biosynthesis) in Sphingobium ummariense RL-3.
